Porphyrin metabolism - Mucilaginibacter empetricola
KEGG pathway memp00860
Organism: Mucilaginibacter empetricola (Prokaryotes > Bacteria > Bacteroidota > Mucilaginibacter)
Projected from a reference pathway through KEGG orthologs, so not all of it need apply to this organism.
Only part of this genome's gene assignments is listed here.
Class: Metabolism > Metabolism of cofactors and vitamins

Reactions
* Uroporphyrinogen III => Coproporphyrinogen III. Uroporphyrinogen III <=> Coproporphyrinogen III + 4 CO2 (R03197, EC 4.1.1.37). Catalysed by uroporphyrinogen decarboxylase: hemE (HDF24_01235).
* Uroporphyrinogen I => Coproporphyrinogen I. Uroporphyrinogen I <=> Coproporphyrinogen I + 4 CO2 (R04972, EC 4.1.1.37). Catalysed by uroporphyrinogen decarboxylase: hemE.
